# Alanine, aspartate and glutamate metabolism - Empedobacter falsenii
KEGG pathway efal00250
Organism: Empedobacter falsenii (Prokaryotes > Bacteria > Bacteroidota > Empedobacter)
Derived from the reference map by orthology, which does not show that the pathway is active here.
Only part of this genome's gene assignments is listed here.
Class: Metabolism > Amino acid metabolism

## Reactions
* Succinate semialdehyde => Succinate. Succinate semialdehyde + NAD+ + H2O <=> Succinate + NADH + H+ (R00713, EC 1.2.1.16). Catalysed by succinate-semialdehyde dehydrogenase / glutarate-semialdehyde dehydrogenase: FH779_04340.
* Succinate semialdehyde => Succinate. Succinate semialdehyde + NADP+ + H2O <=> Succinate + NADPH + H+ (R00714, EC 1.2.1.16, 1.2.1.79). Catalysed by succinate-semialdehyde dehydrogenase / glutarate-semialdehyde dehydrogenase: FH779_04340.
* L-Glutamate <=> Ammonia + 2-Oxoglutarate. L-Glutamate + NADP+ + H2O <=> 2-Oxoglutarate + Ammonia + NADPH + H+ (R00248, EC 1.4.1.4). Catalysed by glutamate dehydrogenase (NADP+): FH779_02815.
* L-Glutamate => L-Glutamine. ATP + L-Glutamate + Ammonia <=> ADP + Orthophosphate + L-Glutamine (R00253, EC 6.3.1.2). Catalysed by glutamine synthetase: FH779_13825.
* L-Glutamine => Ammonia + L-Glutamate. L-Glutamine + H2O <=> L-Glutamate + Ammonia (R00256, EC 3.5.1.2, 6.3.5.5). Catalysed by glutaminase: glsA (FH779_08290), FH779_16015; carbamoyl-phosphate synthase large subunit: FH779_01745, carB (FH779_02675), FH779_17405; carbamoyl-phosphate synthase small subunit: carA (FH779_02670).
* L-Glutamine => Carbamoyl phosphate. 2 ATP + L-Glutamine + HCO3- + H2O <=> 2 ADP + Orthophosphate + L-Glutamate + Carbamoyl phosphate (R00575, EC 6.3.5.5). Catalysed by carbamoyl-phosphate synthase large subunit: FH779_01745, carB, FH779_17405; carbamoyl-phosphate synthase small subunit: carA.
* 2-Oxoglutaramate => 2-Oxoglutarate. 2-Oxoglutaramate + H2O <=> 2-Oxoglutarate + Ammonia (R00269, EC 3.5.1.3). Catalysed by omega-amidase: FH779_15980.
* L-Glutamine => D-Glucosamine 6-phosphate. L-Glutamine + D-Fructose 6-phosphate <=> L-Glutamate + D-Glucosamine 6-phosphate (R00768, EC 2.6.1.16). Catalysed by glutamine---fructose-6-phosphate transaminase (isomerizing): glmS (FH779_17235).
* L-Glutamine => 5-Phosphoribosylamine. 5-Phosphoribosylamine + Diphosphate + L-Glutamate <=> L-Glutamine + 5-Phospho-alpha-D-ribose 1-diphosphate + H2O (R01072, EC 2.4.2.14). Catalysed by amidophosphoribosyltransferase: FH779_12040.
* (S)-1-Pyrroline-5-carboxylate <=> L-Glutamate. (S)-1-Pyrroline-5-carboxylate + NAD+ + 2 H2O <=> L-Glutamate + NADH + H+ (R00707, EC 1.2.1.88). Catalysed by 1-pyrroline-5-carboxylate dehydrogenase: pruA (FH779_01500).
* (S)-1-Pyrroline-5-carboxylate <=> L-Glutamate. (S)-1-Pyrroline-5-carboxylate + NADP+ + 2 H2O <=> L-Glutamate + NADPH + H+ (R00708, EC 1.2.1.88). Catalysed by 1-pyrroline-5-carboxylate dehydrogenase: pruA.
* Pyruvate => L-Alanine. L-Alanine + NAD+ + H2O <=> Pyruvate + Ammonia + NADH + H+ (R00396, EC 1.4.1.1). Catalysed by alanine dehydrogenase: FH779_10725.
* 2-Oxosuccinamate => Oxaloacetate. 2-Oxosuccinamate + H2O <=> Oxaloacetate + Ammonia (R00348, EC 3.5.1.3). Catalysed by omega-amidase: FH779_15980.
* L-Aspartate <=> Oxaloacetate. L-Aspartate + 2-Oxoglutarate <=> Oxaloacetate + L-Glutamate (R00355, EC 2.6.1.1). Catalysed by aspartate aminotransferase: FH779_06055, FH779_14645.
* L-Aspartate => Oxaloacetate. L-Aspartate + H2O + Oxygen <=> Oxaloacetate + Ammonia + Hydrogen peroxide (R00357, EC 1.4.3.16). Catalysed by L-aspartate oxidase: nadB (FH779_15885).
* L-Aspartate => L-Asparagine. ATP + L-Aspartate + Ammonia <=> AMP + Diphosphate + L-Asparagine (R00483, EC 6.3.1.1). Catalysed by aspartate--ammonia ligase: FH779_16925.
* L-Asparagine => L-Aspartate. L-Asparagine + H2O <=> L-Aspartate + Ammonia (R00485, EC 3.5.1.1). Catalysed by L-asparaginase: FH779_02710; L-asparaginase / beta-aspartyl-peptidase: FH779_07440, FH779_11335.
* L-Aspartate => Fumarate. L-Aspartate <=> Fumarate + Ammonia (R00490, EC 4.3.1.1). Catalysed by aspartate ammonia-lyase: aspA (FH779_14715).
* L-Aspartate <=> L-Asparagine. ATP + L-Aspartate + L-Glutamine + H2O <=> AMP + Diphosphate + L-Asparagine + L-Glutamate (R00578, EC 6.3.5.4). Catalysed by asparagine synthase (glutamine-hydrolysing): asnB (FH779_17385).
* L-Aspartate => N6-(1,2-Dicarboxyethyl)-AMP. GTP + IMP + L-Aspartate <=> GDP + Orthophosphate + N6-(1,2-Dicarboxyethyl)-AMP (R01135, EC 6.3.4.4). Catalysed by adenylosuccinate synthase: FH779_04995.
* N6-(1,2-Dicarboxyethyl)-AMP => Fumarate. N6-(1,2-Dicarboxyethyl)-AMP <=> Fumarate + AMP (R01083, EC 4.3.2.2). Catalysed by adenylosuccinate lyase: FH779_04985.
* L-Aspartate => N-(L-Arginino)succinate. ATP + L-Citrulline + L-Aspartate <=> AMP + Diphosphate + N-(L-Arginino)succinate (R01954, EC 6.3.4.5). Catalysed by argininosuccinate synthase: argG (FH779_02650).
* N-(L-Arginino)succinate => Fumarate. N-(L-Arginino)succinate <=> Fumarate + L-Arginine (R01086, EC 4.3.2.1). Catalysed by argininosuccinate lyase: argH (FH779_00595).
